Protein export - Ignavibacterium album
KEGG pathway ial03060
Organism: Ignavibacterium album (Prokaryotes > Bacteria > Ignavibacteriota > Ignavibacterium)
Derived from the reference map by orthology, which does not show that the pathway is active here.
Class: Genetic Information Processing > Folding, sorting and degradation

## Genes
  secY (IALB_0932): Preprotein translocase subunit SecY [K03076]
  secE (IALB_0899): Preprotein translocase subunit SecE [K03073]
  IALB_2294: Preprotein translocase subunit SecG [K03075]
  secF (IALB_0834): Preprotein translocase subunit SecF [K03074]
  secD (IALB_0835): Preprotein translocase subunit SecD [K12257]
  yajC (IALB_2106): Preprotein translocase subunit YajC [K03210]
  yidC (IALB_3204): Preprotein translocase subunit YidC [K03217]
  secA (IALB_2283): Preprotein translocase subunit SecA [K03070; EC 7.4.2.8]
  ffh (IALB_0774): Signal recognition particle subunit SRP54 [K03106; EC 3.6.5.4]
  ftsY (IALB_1576): Signal recognition particle GTPase protein [K03110]
  IALB_2098: Sec-independent protein secretion pathway component [K03116]
  IALB_2817: Hypothetical protein [K03116]
  tatC (IALB_1458): Sec-independent protein translocase protein TatC [K03118]
  lepB (IALB_2231): Signal peptidase I [K03100; EC 3.4.21.89]
  lepB (IALB_2370): Signal peptidase I [K03100; EC 3.4.21.89]
  lspA (IALB_0475): Signal peptidase II [K03101; EC 3.4.23.36]
